Heme A biosynthesis in Rhodosalinus sediminis

Class: Porphyrin-containing compound metabolism. Proteins placed by automatic annotation (unreviewed entries).

Sub-pathway: heme A from heme O
Step 1 of 1: heme a synthase (EC 1.17.99.9). Genes: ctaA (DRV84_08765, A0A3D9BTQ1)
  Fe(II)-heme o + 2 A + H2O = Fe(II)-heme a + 2 AH2 [RHEA:63388]
